Pathway: Arrhythmogenic right ventricular cardiomyopathy - Phyllostomus discolor (pale spear-nosed bat)
KEGG pathway pdic05412
Organism: Phyllostomus discolor (pale spear-nosed bat) (Eukaryotes > Animals > Mammals > Chiroptera)
The steps and any description are KEGG's general ones. This genome's genes are matched to them by orthology.
Class: Human Diseases > Cardiovascular disease

Interactions and regulation (reference wiring, genes placed by orthology)
Key: -> activation, -| inhibition, => induced expression, =| repressed expression, --- binding, -+- dissociation, ..> indirect effect, -/- lost interaction, ... state change.
LAMA2/LAMA1 --- DAG1
DAG1 --- DAG1
SSPN --- the complex of SGCD + SGCG/SGCZ + SGCB + SGCA/SGCE
the complex of SGCD + SGCG/SGCZ + SGCB + SGCA/SGCE --- DAG1
CAV3 --- NOS1
NOS1 --- the complex of SNTA1/SNTB2/SNTB1 + DTNA
Calcium cation -> RYR2
CDH2 --- CDH2
CTNNB1 -> TCF7 group (TCF7, TCF7L1, TCF7L2, LEF1)
JUP -> TCF7 group
DSC2 -/- DSC2
DSG2 -/- DSG2
DSC2 -/- DSG2
GJA1 --- GJA1
DSG2 -/- DSC2

Genes
CTNNB1 (114502148): catenin beta-1 [K02105]
TCF7 (114509934): transcription factor 7 isoform X1 [K02620]
TCF7L1 (114499663): transcription factor 7-like 1 [K04490]
TCF7L2 (114496676): transcription factor 7-like 2 isoform X12 [K04491]
LEF1 (114492280): lymphoid enhancer-binding factor 1 isoform X1 [K04492]
CACNA1C (114512949): LOW QUALITY PROTEIN: voltage-dependent L-type calcium channel subunit alpha-1C [K04850]
CACNA1D (114501473): voltage-dependent L-type calcium channel subunit alpha-1D isoform X11 [K04851]
CACNA1F (114505705): voltage-dependent L-type calcium channel subunit alpha-1F [K04853]
CACNA1S (114512262): voltage-dependent L-type calcium channel subunit alpha-1S isoform X1 [K04857]
CACNA2D1 (114507533): voltage-dependent calcium channel subunit alpha-2/delta-1 isoform X2 [K04858]
CACNA2D2 (114501400): voltage-dependent calcium channel subunit alpha-2/delta-2 isoform X5 [K04859]
CACNA2D3 (114502043): LOW QUALITY PROTEIN: voltage-dependent calcium channel subunit alpha-2/delta-3 [K04860]
CACNA2D4 (114514017): voltage-dependent calcium channel subunit alpha-2/delta-4 isoform X3 [K04861]
CACNB1 (114503277): voltage-dependent L-type calcium channel subunit beta-1 isoform X2 [K04862]
CACNB2 (114491704): voltage-dependent L-type calcium channel subunit beta-2 isoform X2 [K04863]
CACNB3 (114512933): voltage-dependent L-type calcium channel subunit beta-3 isoform X1 [K04864]
CACNB4 (114494364): voltage-dependent L-type calcium channel subunit beta-4 isoform X1 [K04865]
CACNG1 (114504328): voltage-dependent calcium channel gamma-1 subunit [K04866]
CACNG3 (114506960): voltage-dependent calcium channel gamma-3 subunit [K04868]
CACNG4 (114502968): voltage-dependent calcium channel gamma-4 subunit [K04869]
CACNG5 (114504057): voltage-dependent calcium channel gamma-5 subunit [K04870]
CACNG6 (114511736): voltage-dependent calcium channel gamma-6 subunit [K04871]
CACNG7 (114511394): voltage-dependent calcium channel gamma-7 subunit [K04872]
CACNG8 (114510655): voltage-dependent calcium channel gamma-8 subunit [K04873]
RYR2 (114512445): LOW QUALITY PROTEIN: ryanodine receptor 2 [K04962]
LAMA2 (114494110): laminin subunit alpha-2 isoform X3 [K05637]
LAMA1 (114506016): laminin subunit alpha-1 [K05637]
CTNNA3 (114497515): catenin alpha-3 isoform X1 [K05691]
CTNNA2 (114499259): catenin alpha-2 isoform X3 [K05691]
CTNNA1 (114509115): catenin alpha-1 [K05691]
ACTG1 (114504029): actin, cytoplasmic 2 [K05692]
ACTB (114509151): actin, cytoplasmic 1 [K05692]
ITGB1 (114493428): integrin beta-1 [K05719]
SLC8A3 (114493399): sodium/calcium exchanger 3 isoform X6 [K05849]
SLC8A1 (114498478): sodium/calcium exchanger 1 isoform X2 [K05849]
SLC8A2 (114511732): sodium/calcium exchanger 2 isoform X1 [K05849]
ATP2A1 (114491123): sarcoplasmic/endoplasmic reticulum calcium ATPase 1 isoform X1 [K05853; EC 7.2.2.10]
ATP2A2 (114509974): sarcoplasmic/endoplasmic reticulum calcium ATPase 2 isoform X1 [K05853; EC 7.2.2.10]
ATP2A3 (114514989): sarcoplasmic/endoplasmic reticulum calcium ATPase 3 isoform X1 [K05853; EC 7.2.2.10]
DAG1 (114501541): dystroglycan [K06265]
ITGA2B (114503130): integrin alpha-IIb [K06476]
ITGA1 (114508136): integrin alpha-1 [K06480]
ITGA2 (114508297): integrin alpha-2 [K06481]
ITGA3 (114502639): LOW QUALITY PROTEIN: integrin alpha-3 [K06482]
ITGA4 (114494684): integrin alpha-4 isoform X1 [K06483]
ITGA5 (114512748): integrin alpha-5 [K06484]
ITGA6 (114494031): integrin alpha-6 isoform X1 [K06485]
ITGAV (114493963): integrin alpha-V isoform X1 [K06487]
ITGB3 (114504197): integrin beta-3 [K06493]
ITGB4 (114502542): integrin beta-4 isoform X3 [K06525]
ITGA7 (114513618): integrin alpha-7 isoform X4 [K06583]
ITGA8 (114493248): integrin alpha-8 [K06584]
ITGA9 (114501968): integrin alpha-9 [K06585]
ITGA10 (114488787): integrin alpha-10 isoform X1 [K06586]
ITGA11 (114492185): LOW QUALITY PROTEIN: integrin alpha-11 [K06587]
ITGB5 (114490541): integrin beta-5 [K06588]
ITGB6 (114495639): integrin beta-6 isoform X1 [K06589]
ITGB7 (114513024): integrin beta-7 [K06590]
ITGB8 (114507565): integrin beta-8 isoform X1 [K06591]
CDH2 (114506242): cadherin-2 isoform X1 [K06736]
GJA1 (114494167): gap junction alpha-1 protein [K07372]
DSG2 (114506591): desmoglein 2 [K07597]
DSC2 (114506611): desmocollin-2 isoform X1 [K07601]
DES (114494734): desmin [K07610]
JUP (114502549): junction plakoglobin [K10056]
DSP (114496282): desmoplakin isoform X1 [K10381]
SGCD (114509719): delta-sarcoglycan [K12563]
SGCG (114508936): gamma-sarcoglycan [K12564]
SGCA (114503161): alpha-sarcoglycan [K12565]
SGCB (114492519): beta-sarcoglycan [K12566]
EMD (114505328): emerin [K12569]
LMNA (114488783): lamin [K12641]
PKP2 (114513661): plakophilin 2 [K12642]
CAV3 (114501333): caveolin-3 [K12959]
NOS1 (114509381): nitric oxide synthase, brain isoform X1 [K13240; EC 1.14.13.39]
ACTN3 (114499655): alpha-actinin-3 [K21073]
ACTN2 (114512376): alpha-actinin-2 isoform X1 [K21073]
SSPN (114513509): sarcospan [K22194]
SNTA1 (114506908): alpha-syntrophin [K24063]
SNTB2 (114488202): beta-syntrophin [K24064]
SNTB1 (114514771): beta-syntrophin [K24064]
DTNA (114506252): dystrobrevin alpha [K26998]
SGCE (114507721): epsilon-sarcoglycan [K27061]
SGCZ (114508875): zeta-sarcoglycan [K27062]
